EMBL GEMs Rhodopirellula sallentina SM41: Sulfur metabolism
Organism: Rhodopirellula sallentina SM41
4 reactions and 4 genes.
The model file names no subsystems; reactions are grouped by the subsystem or pathway that their identifiers have in BiGG, VMH, KEGG or MetaCyc, so a group may be only a fragment of its pathway.

- Adenosine 5'-phosphosulfate + Reduced thioredoxin → AMP + 2 H+ + Sulfite + Oxidized thioredoxin in the cytosol. Adenosine 5'-phosphosulfate reductase; (EC 1.8.4.10), encoded by WP_008687084.1.
- Reduced FMN + O2 + Taurine → Aminoacetaldehyde + FMN + H+ + H2O + Sulfite in the cytosol. FMNH2 dependent monooxygenase, no gene assigned.
- Aminoacetaldehyde + H2O + NAD+ → Glycine + 2 H+ + NADH in the cytosol. Aminoacetaldehyde oxidation, encoded by WP_008687057.1.
- 3 Menaquinol 8 [cytosol] + 2 H+ [periplasm] + Sulfite [periplasm] → 3 Menaquinone 8 [cytosol] + 3 H2O [periplasm] + Hydrogen sulfide [periplasm]. Sulfite reductase (menaquinol) periplasmic, encoded by WP_008681556.1 and WP_008681557.1.

Genes: WP_008687057.1, WP_008687084.1, WP_008681556.1, WP_008681557.1